1,4-dihydroxy-2-naphthoate biosynthesis in Maribacter arcticus

Class: Quinol/quinone metabolism. Proteins placed by automatic annotation (unreviewed entries).

Sub-pathway: 1,4-dihydroxy-2-naphthoate from chorismate
Step 2 of 7: 2-succinyl-5-enolpyruvyl-6-hydroxy-3-cyclohexene-1-carboxylic-acid synthase (EC 2.2.1.9). Genes: menD (SAMN05660866_01597, A0A1T5BEP2)
  isochorismate + 2-oxoglutarate + H(+) = 5-enolpyruvoyl-6-hydroxy-2-succinyl-cyclohex-3-ene-1-carboxylate + CO2 [RHEA:25593]
Step 6 of 7: 1,4-dihydroxy-2-naphthoyl-CoA synthase (EC 4.1.3.36). Genes: menB (SAMN05660866_02562, A0A1T5CZE0)
  2-succinylbenzoyl-CoA + H(+) = 1,4-dihydroxy-2-naphthoyl-CoA + H2O [RHEA:26562]
